Hexose metabolism in Persicitalea jodogahamensis

Class: Carbohydrate metabolism. Proteins placed by automatic annotation (unreviewed entries).

Member: aldose 1-epimerase (EC 5.1.3.3). Genes: galM (GCM10007390_12290, A0A8J3D879)
  alpha-D-glucose = beta-D-glucose [RHEA:10264]
